Regulon: e_gw2.14.322.1 targets
Species: Micromonas sp
Database: PlantRegMap
Method: promoter scan with the factor's binding motif, no further support

Genes with the motif in their promoter (218):
AZW_EuGene.0200010040, AZW_EuGene.0400010587, estExt_fgenesh2_kg.C_Chr_010010, estExt_fgenesh2_kg.C_Chr_010026, estExt_fgenesh2_kg.C_Chr_040034, estExt_fgenesh2_kg.C_Chr_060029, estExt_fgenesh2_pg.C_Chr_050270, estExt_fgenesh2_pg.C_Chr_090074, estExt_fgenesh2_pg.C_Chr_090099, estExt_fgenesh2_pg.C_Chr_100288, estExt_fgenesh2_pg.C_Chr_140014, estExt_Genewise2.C_Chr_010528, estExt_Genewise2.C_Chr_021001, estExt_Genewise2.C_Chr_060060, estExt_Genewise2.C_Chr_060619, estExt_Genewise2Plus.C_Chr_011074, estExt_Genewise2Plus.C_Chr_020952, estExt_Genewise2Plus.C_Chr_030790, estExt_Genewise2Plus.C_Chr_060807, estExt_Genewise2Plus.C_Chr_080193, estExt_Genewise2Plus.C_Chr_110344, estExt_Genewise2Plus.C_Chr_150165, est_cluster_kg.Chr_01__114__3200752:1, est_cluster_kg.Chr_02__175__3200160:1, est_cluster_kg.Chr_02__17__3199770:2,
est_cluster_kg.Chr_02__18__3201054:1, est_cluster_kg.Chr_02__190__3199502:1, est_cluster_kg.Chr_03__101__3200565:1, est_cluster_kg.Chr_03__111__3201951:1, est_cluster_kg.Chr_04__135__3201614:1, est_cluster_kg.Chr_05__33__3201843:1, est_cluster_kg.Chr_07__136__3200067:1, est_cluster_kg.Chr_07__173__3200104:1, est_cluster_kg.Chr_08__7__3199417:1, est_cluster_kg.Chr_09__107__3202479:1, est_cluster_kg.Chr_09__119__3200327:1, est_cluster_kg.Chr_10__137__3199271:1, est_cluster_kg.Chr_13__38__3201753:1, est_cluster_kg.Chr_13__71__3200120:1, est_cluster_kg.Chr_13__9__3200081:2, est_cluster_kg.Chr_15__6__3200063:1, est_cluster_kg.Chr_16__7__3200385:1, est_orfs.Chr_01_1101_3199056:1, est_orfs.Chr_01_1200_3200166:1, est_orfs.Chr_01_1341_3199984:1, est_orfs.Chr_01_1457_3199915:4, est_orfs.Chr_02_3870_3200330:1, est_orfs.Chr_06_4189_3199476:1, est_orfs.Chr_08_2987_3200208:1, est_orfs.Chr_09_416_3200933:1,
est_orfs.Chr_09_436_3202060:1, est_orfs.Chr_09_541_3199797:1, est_orfs.Chr_17_3065_3199710:1, est_orfs.Chr_17_3101_3201568:1, EuGene.0100010165, EuGene.0100010183, EuGene.0100010294, EuGene.0100010330, EuGene.0100010358, EuGene.0100010363, EuGene.0100010402, EuGene.0100010483, EuGene.0100010531, EuGene.0100010587, EuGene.0200010039, EuGene.0200010345, EuGene.0200010766, EuGene.0200010935, EuGene.0200010936, EuGene.0300010149, EuGene.0300010218, EuGene.0300010538, EuGene.0300010539, EuGene.0300010578, EuGene.0300010581,
EuGene.0300010637, EuGene.0300010656, EuGene.0300010779, EuGene.0300010809, EuGene.0300010810, EuGene.0400010022, EuGene.0400010023, EuGene.0400010075, EuGene.0400010467, EuGene.0400010489, EuGene.0400010512, EuGene.0400010513, EuGene.0400010647, EuGene.0500010226, EuGene.0500010298, EuGene.0500010576, EuGene.0500010661, EuGene.0500010701, EuGene.0600010019, EuGene.0600010170, EuGene.0600010207, EuGene.0600010644, EuGene.0600010674, EuGene.0700010019, EuGene.0700010086,
EuGene.0700010513, EuGene.0700010654, EuGene.0800010039, EuGene.0800010167, EuGene.0800010232, EuGene.0800010233, EuGene.0800010240, EuGene.0800010529, EuGene.0900010131, EuGene.0900010261, EuGene.0900010348, EuGene.0900010398, EuGene.0900010399, EuGene.0900010518, EuGene.0900010621, EuGene.1000010053, EuGene.1000010089, EuGene.1000010163, EuGene.1000010259, EuGene.1000010260, EuGene.1000010285, EuGene.1000010419, EuGene.1000010452, EuGene.1100010173, EuGene.1100010297,
EuGene.1100010354, EuGene.1100010417, EuGene.1100010503, EuGene.1100010539, EuGene.1100010603, EuGene.1200010015, EuGene.1200010016, EuGene.1200010062, EuGene.1300010181, EuGene.1300010182, EuGene.1300010200, EuGene.1300010328, EuGene.1300010434, EuGene.1400010083, EuGene.1400010159, EuGene.1400010319, EuGene.1400010320, EuGene.1400010367, EuGene.1400010405, EuGene.1500010084, EuGene.1500010093, EuGene.1500010094, EuGene.1500010096, EuGene.1500010097, EuGene.1500010189,
EuGene.1700010046, EuGene.1700010089, e_gw2.01.335.1, e_gw2.01.39.1, e_gw2.01.99.1, e_gw2.02.1017.1, e_gw2.02.448.1, e_gw2.02.456.1, e_gw2.02.836.1, e_gw2.05.219.1, e_gw2.06.248.1, e_gw2.06.361.1, e_gw2.06.504.1, e_gw2.06.834.1, e_gw2.08.402.1, e_gw2.09.71.1, e_gw2.11.260.1, e_gw2.11.367.1, e_gw2.14.322.1, e_gw2.15.252.1, e_gw2.15.381.1, e_gw2.17.35.1, fgenesh2_pg.C_Chr_02000089, fgenesh2_pg.C_Chr_02000167, fgenesh2_pg.C_Chr_02000470,
fgenesh2_pg.C_Chr_02000565, fgenesh2_pg.C_Chr_03000091, fgenesh2_pg.C_Chr_03000237, fgenesh2_pg.C_Chr_03000238, fgenesh2_pg.C_Chr_03000303, fgenesh2_pg.C_Chr_03000504, fgenesh2_pg.C_Chr_04000218, fgenesh2_pg.C_Chr_04000308, fgenesh2_pg.C_Chr_05000390, fgenesh2_pg.C_Chr_06000100, fgenesh2_pg.C_Chr_06000125, fgenesh2_pg.C_Chr_07000447, fgenesh2_pg.C_Chr_08000153, fgenesh2_pg.C_Chr_09000101, fgenesh2_pg.C_Chr_09000224, fgenesh2_pg.C_Chr_10000061, fgenesh2_pg.C_Chr_10000151, fgenesh2_pg.C_Chr_11000265, fgenesh2_pg.C_Chr_11000348, fgenesh2_pg.C_Chr_13000005, fgenesh2_pg.C_Chr_13000142, fgenesh2_pg.C_Chr_13000213, fgenesh2_pg.C_Chr_13000286, fgenesh2_pg.C_Chr_14000258, fgenesh2_pg.C_Chr_16000048,
fgenesh2_pg.C_Chr_16000120, fgenesh2_pg.C_Chr_16000180, fgenesh2_pm.C_Chr_06000111, fgenesh2_pm.C_Chr_10000015, fgenesh2_pm.C_Chr_12000063, fgenesh2_pm.C_Chr_14000025, gw2.04.25.1, gw2.04.322.1, gw2.07.614.1, gw2.11.73.1, gw2.13.21.1, gw2.14.285.1, MSI_est_cluster_kg.Chr_02__70__3201912:1, MSI_EuGene.0100010241, PierreAnnot2.00025, PierreAnnot2.00071, PierreAnnot2.00076, SAR_EuGene.0100010724
